A KEGG organism pathway
Organism: Battus philenor (pipe-vine swallowtail) (Eukaryotes > Animals > Insects > Lepidoptera)
The steps and any description are KEGG's general ones. This genome's genes are matched to them by orthology.

Reaction sequence 1:
1. beta-D-Glucose 6-phosphate => D-Glucono-1,5-lactone 6-phosphate. beta-D-Glucose 6-phosphate + NADP+ <=> D-Glucono-1,5-lactone 6-phosphate + NADPH + H+ (R02736, EC 1.1.1.363, 1.1.1.49). Catalysed by glucose-6-phosphate 1-dehydrogenase: Zw (137922508). Alternatively: beta-D-Glucose 6-phosphate + NAD+ <=> D-Glucono-1,5-lactone 6-phosphate + NADH + H+ (R10907, EC 1.1.1.363). Catalysed by glucose-6-phosphate 1-dehydrogenase: Zw.
2. D-Glucono-1,5-lactone 6-phosphate => 6-Phospho-D-gluconate. D-Glucono-1,5-lactone 6-phosphate + H2O <=> 6-Phospho-D-gluconate (R02035, EC 3.1.1.31). Catalysed by 6-phosphogluconolactonase: 6pgl (137924568).
3. 6-Phospho-D-gluconate => D-Ribulose 5-phosphate. 6-Phospho-D-gluconate + NADP+ <=> D-Ribulose 5-phosphate + CO2 + NADPH + H+ (R01528, EC 1.1.1.44). Catalysed by 6-phosphogluconate dehydrogenase: Pgd (137921925). Alternatively: 6-Phospho-D-gluconate + NAD+ <=> D-Ribulose 5-phosphate + CO2 + NADH + H+ (R10221, EC 1.1.1.343). Catalysed by 6-phosphogluconate dehydrogenase: Pgd.
4. D-Ribulose 5-phosphate <=> D-Xylulose 5-phosphate (R01529, EC 5.1.3.1). Catalysed by ribulose-phosphate 3-epimerase: Rpe (137931479).
5. From the product of step 3: D-Ribulose 5-phosphate <=> D-Ribose 5-phosphate. D-Ribose 5-phosphate <=> D-Ribulose 5-phosphate (R01056, EC 5.3.1.6). Catalysed by ribose 5-phosphate isomerase A: Rpi (137928800).
6. D-Ribose 5-phosphate + D-Xylulose 5-phosphate <=> Sedoheptulose 7-phosphate + D-Glyceraldehyde 3-phosphate. Sedoheptulose 7-phosphate + D-Glyceraldehyde 3-phosphate <=> D-Ribose 5-phosphate + D-Xylulose 5-phosphate (R01641, EC 2.2.1.1). Catalysed by transketolase: 137920430.
7. Sedoheptulose 7-phosphate + D-Glyceraldehyde 3-phosphate <=> D-Erythrose 4-phosphate + D-Fructose 6-phosphate (R08575, EC 2.2.1.2). Catalysed by transaldolase: Taldo (137928642).
8. D-Erythrose 4-phosphate + D-Xylulose 5-phosphate <=> D-Fructose 6-phosphate + D-Glyceraldehyde 3-phosphate. D-Fructose 6-phosphate + D-Glyceraldehyde 3-phosphate <=> D-Erythrose 4-phosphate + D-Xylulose 5-phosphate (R01067, EC 2.2.1.1). Catalysed by transketolase: 137920430.
9. D-Fructose 6-phosphate <=> alpha-D-Glucose 6-phosphate. alpha-D-Glucose 6-phosphate <=> D-Fructose 6-phosphate (R13199, EC 5.3.1.9). Catalysed by glucose-6-phosphate isomerase: Pgi (137925582).
10. alpha-D-Glucose 6-phosphate <=> beta-D-Glucose 6-phosphate (R02739, EC 5.3.1.9). Catalysed by glucose-6-phosphate isomerase: Pgi.

Further reactions:
D-Fructose 6-phosphate => D-Fructose 1,6-bisphosphate. ATP + D-Fructose 6-phosphate <=> ADP + D-Fructose 1,6-bisphosphate (R00756, EC 2.7.1.11). Catalysed by 6-phosphofructokinase 1: Pfk (137926583).
D-Fructose 1,6-bisphosphate <=> D-Glyceraldehyde 3-phosphate. D-Fructose 1,6-bisphosphate <=> Glycerone phosphate + D-Glyceraldehyde 3-phosphate (R01068, EC 4.1.2.13). Catalysed by fructose-bisphosphate aldolase, class I: Ald1 (137923980).
D-Ribose 5-phosphate <=> 5-Phospho-alpha-D-ribose 1-diphosphate. ATP + D-Ribose 5-phosphate <=> AMP + 5-Phospho-alpha-D-ribose 1-diphosphate (R01049, EC 2.7.6.1). Catalysed by ribose-phosphate pyrophosphokinase: Prps (137923201), 137923268.
D-Fructose 1,6-bisphosphate => D-Fructose 6-phosphate. D-Fructose 1,6-bisphosphate + H2O <=> D-Fructose 6-phosphate + Orthophosphate (R00762, EC 3.1.3.11). Catalysed by fructose-1,6-bisphosphatase I: fbp (137923285).
alpha-D-Glucose 6-phosphate <=> beta-D-Fructose 6-phosphate (R02740, EC 5.3.1.9). Catalysed by glucose-6-phosphate isomerase: Pgi.
D-Glycerate => 2-Phospho-D-glycerate. D-Glycerate + ATP <=> 2-Phospho-D-glycerate + ADP (R08572, EC 2.7.1.165). Catalysed by glycerate 2-kinase: 137925930.
D-Glucose => D-Glucono-1,5-lactone. D-Glucose + Quinone <=> D-Glucono-1,5-lactone + Hydroquinone (R00305, EC 1.1.5.9). Catalysed by glucose 1-dehydrogenase (FAD, quinone): 137924142, Gld (137924208), 137924373.
D-Glucono-1,5-lactone => D-Gluconic acid. D-Glucono-1,5-lactone + H2O <=> D-Gluconic acid (R01519, EC 3.1.1.17). Catalysed by gluconolactonase: 137920182, 137920248, 137933687.
D-Ribose <=> D-Ribose 5-phosphate. ATP + D-Ribose <=> ADP + D-Ribose 5-phosphate (R01051, EC 2.7.1.15). Catalysed by ribokinase: 137930596.
alpha-D-Ribose 1-phosphate <=> D-Ribose 5-phosphate (R01057, EC 5.4.2.2, 5.4.2.7). Catalysed by phosphoglucomutase: Pgm1 (137918688); phosphoglucomutase / phosphopentomutase: Pgm2a (137932702).
Sedoheptulose => Sedoheptulose 7-phosphate. ATP + Sedoheptulose <=> ADP + Sedoheptulose 7-phosphate (R01844, EC 2.7.1.14). Catalysed by sedoheptulokinase: 137918768.
2-Deoxy-D-ribose 1-phosphate <=> 2-Deoxy-D-ribose 5-phosphate (R02749, EC 5.4.2.7). Catalysed by phosphoglucomutase / phosphopentomutase: Pgm2a.
2-Deoxy-D-ribose 5-phosphate <=> D-Glyceraldehyde 3-phosphate. 2-Deoxy-D-ribose 5-phosphate <=> D-Glyceraldehyde 3-phosphate + Acetaldehyde (R01066, EC 4.1.2.4). Catalysed by deoxyribose-phosphate aldolase: Dera (137930991).
Deoxyribose <=> 2-Deoxy-D-ribose 5-phosphate. 2-Deoxy-D-ribose 5-phosphate + ADP <=> Deoxyribose + ATP (R02750, EC 2.7.1.15). Catalysed by ribokinase: 137930596.

Name of this pathway: Pentose phosphate pathway - Battus philenor (pipe-vine swallowtail)
KEGG pathway bphi00030
Class: Metabolism > Carbohydrate metabolism

The pentose phosphate pathway is a process of glucose turnover that produces NADPH as reducing equivalents and pentoses as essential parts of nucleotides. There are two different phases in the pathway. One is irreversible oxidative phase in which glucose-6P is converted to ribulose-5P by oxidative decarboxylation, and NADPH is generated. The other is reversible non-oxidative phase in which phosphorylated sugars are interconverted to generate xylulose-5P, ribulose-5P, and ribose-5P. Phosphoribosyl pyrophosphate (PRPP) formed from ribose-5P is an activated compound used in the biosynthesis of histidine and purine/pyrimidine nucleotides. This pathway map also shows the Entner-Doudoroff pathway where 6-P-gluconate is dehydrated and then cleaved into pyruvate and glyceraldehyde-3P.

Modules complete in this genome:
Pentose phosphate pathway (Pentose phosphate cycle) (M00004)
PRPP biosynthesis, ribose-5P => PRPP (M00005)
Pentose phosphate pathway, oxidative phase, glucose-6P => ribulose-5P (M00006)
Pentose phosphate pathway, non-oxidative phase, fructose-6P => ribose-5P (M00007)
